L-serine biosynthesis in Chengkuizengella marina

Class: Amino-acid biosynthesis. Proteins placed by automatic annotation (unreviewed entries).

Sub-pathway: L-serine from 3-phospho-D-glycerate
Step 1 of 3: phosphoglycerate dehydrogenase (EC 1.1.1.95); 2-oxoglutarate reductase (EC 1.1.1.399). Genes: ERL59_15945 (A0A6N9Q6G6)
  (2R)-3-phosphoglycerate + NAD(+) = 3-phosphooxypyruvate + NADH + H(+) [RHEA:12641]
  (R)-2-hydroxyglutarate + NAD(+) = 2-oxoglutarate + NADH + H(+) [RHEA:49612]
Step 2 of 3: phosphoserine transaminase (EC 2.6.1.52). Genes: serC (ERL59_15185, A0A6N9Q6F3)
  O-phospho-L-serine + 2-oxoglutarate = 3-phosphooxypyruvate + L-glutamate [RHEA:14329]
  4-(phosphooxy)-L-threonine + 2-oxoglutarate = (R)-3-hydroxy-2-oxo-4-phosphooxybutanoate + L-glutamate [RHEA:16573]
